Valine, leucine and isoleucine biosynthesis - Cytobacillus oceanisediminis
KEGG pathway bon00290
Organism: Cytobacillus oceanisediminis (Prokaryotes > Bacteria > Bacilli > Cytobacillus)
Genes are placed on KEGG's reference pathway by orthology. The organism may not use every step.
Class: Metabolism > Amino acid metabolism

## Valine/isoleucine biosynthesis, pyruvate => valine / 2-oxobutanoate => isoleucine (module M00019, complete in this genome)
1) Pyruvate => (S)-2-Acetolactate. (S)-2-Acetolactate + CO2 <=> 2 Pyruvate (R00226, EC 2.2.1.6). Catalysed by acetolactate synthase I/II/III large subunit: A361_14280, A361_21880; acetolactate synthase I/III small subunit: A361_21875.
2) (S)-2-Acetolactate <=> 3-Hydroxy-3-methyl-2-oxobutanoic acid (R05071, EC 1.1.1.86). Catalysed by ketol-acid reductoisomerase: A361_21870.
3) 3-Hydroxy-3-methyl-2-oxobutanoic acid <=> (R)-2,3-Dihydroxy-3-methylbutanoate. (R)-2,3-Dihydroxy-3-methylbutanoate + NADP+ <=> 3-Hydroxy-3-methyl-2-oxobutanoic acid + NADPH + H+ (R04440, EC 1.1.1.86). Catalysed by ketol-acid reductoisomerase: A361_21870.
* Alternative to steps 2-3: (S)-2-Acetolactate => (R)-2,3-Dihydroxy-3-methylbutanoate. (R)-2,3-Dihydroxy-3-methylbutanoate + NADP+ <=> (S)-2-Acetolactate + NADPH + H+ (R04439, EC 1.1.1.86). Catalysed by ketol-acid reductoisomerase: A361_21870.
4) (R)-2,3-Dihydroxy-3-methylbutanoate => 3-Methyl-2-oxobutanoic acid. (R)-2,3-Dihydroxy-3-methylbutanoate <=> 3-Methyl-2-oxobutanoic acid + H2O (R04441, EC 4.2.1.9). Catalysed by dihydroxy-acid dehydratase: A361_18910.
5) 3-Methyl-2-oxobutanoic acid => L-Valine. L-Valine + 2-Oxoglutarate <=> 3-Methyl-2-oxobutanoic acid + L-Glutamate (R01214, EC 2.6.1.42). Catalysed by branched-chain amino acid aminotransferase: A361_12620.
6) New starting compound: 2-Oxobutanoate => (S)-2-Aceto-2-hydroxybutanoate. Pyruvate + 2-Oxobutanoate <=> (S)-2-Aceto-2-hydroxybutanoate + CO2 (R08648, EC 2.2.1.6). Catalysed by acetolactate synthase I/II/III large subunit: A361_14280, A361_21880; acetolactate synthase I/III small subunit: A361_21875.
7) (S)-2-Aceto-2-hydroxybutanoate <=> (R)-3-Hydroxy-3-methyl-2-oxopentanoate (R05069, EC 1.1.1.86). Catalysed by ketol-acid reductoisomerase: A361_21870.
8) (R)-3-Hydroxy-3-methyl-2-oxopentanoate <=> (R)-2,3-Dihydroxy-3-methylpentanoate. (R)-2,3-Dihydroxy-3-methylpentanoate + NADP+ <=> (R)-3-Hydroxy-3-methyl-2-oxopentanoate + NADPH + H+ (R05068, EC 1.1.1.86). Catalysed by ketol-acid reductoisomerase: A361_21870.
9) (R)-2,3-Dihydroxy-3-methylpentanoate => (S)-3-Methyl-2-oxopentanoic acid. (R)-2,3-Dihydroxy-3-methylpentanoate <=> (S)-3-Methyl-2-oxopentanoic acid + H2O (R05070, EC 4.2.1.9). Catalysed by dihydroxy-acid dehydratase: A361_18910.
10) (S)-3-Methyl-2-oxopentanoic acid => L-Isoleucine. L-Isoleucine + 2-Oxoglutarate <=> (S)-3-Methyl-2-oxopentanoic acid + L-Glutamate (R02199, EC 2.6.1.42). Catalysed by branched-chain amino acid aminotransferase: A361_12620.

## Leucine biosynthesis, 2-oxoisovalerate => 2-oxoisocaproate (module M00432, complete in this genome)
1) 3-Methyl-2-oxobutanoic acid + Acetyl-CoA => alpha-Isopropylmalate. alpha-Isopropylmalate + CoA <=> Acetyl-CoA + 3-Methyl-2-oxobutanoic acid + H2O (R01213, EC 2.3.3.13). Catalysed by 2-isopropylmalate synthase: A361_21865.
2) alpha-Isopropylmalate <=> (2R,3S)-3-Isopropylmalate. alpha-Isopropylmalate <=> 2-Isopropylmaleate + H2O (R03968, EC 4.2.1.33). Catalysed by 3-isopropylmalate/(R)-2-methylmalate dehydratase large subunit: A361_13575, A361_21855; 3-isopropylmalate/(R)-2-methylmalate dehydratase small subunit: A361_13570, A361_21850. Then: (2R,3S)-3-Isopropylmalate <=> 2-Isopropylmaleate + H2O (R04001, EC 4.2.1.33). Catalysed by 3-isopropylmalate/(R)-2-methylmalate dehydratase large subunit: A361_13575, A361_21855; 3-isopropylmalate/(R)-2-methylmalate dehydratase small subunit: A361_13570, A361_21850.
3) (2R,3S)-3-Isopropylmalate => 4-Methyl-2-oxopentanoate. (2R,3S)-3-Isopropylmalate + NAD+ <=> (2S)-2-Isopropyl-3-oxosuccinate + NADH + H+ (R04426, EC 1.1.1.85). Catalysed by 3-isopropylmalate dehydrogenase: A361_21860. Then: 4-Methyl-2-oxopentanoate + CO2 <=> (2S)-2-Isopropyl-3-oxosuccinate (R01652). Non-enzymatic.

## Isoleucine biosynthesis, pyruvate => 2-oxobutanoate (module M00535, partly present)
1) Pyruvate => (R)-2-Methylmalate. Reaction R07399. No gene is listed for this step.
2) (R)-2-Methylmalate => 2-Methylmaleate. (R)-2-Methylmalate <=> 2-Methylmaleate + H2O (R03896, EC 4.2.1.35). Catalysed by 3-isopropylmalate/(R)-2-methylmalate dehydratase large subunit: A361_13575, A361_21855; 3-isopropylmalate/(R)-2-methylmalate dehydratase small subunit: A361_13570, A361_21850.
3) 2-Methylmaleate => D-erythro-3-Methylmalate. 2-Methylmaleate + H2O <=> D-erythro-3-Methylmalate (R03898, EC 4.2.1.35). Catalysed by 3-isopropylmalate/(R)-2-methylmalate dehydratase large subunit: A361_13575, A361_21855; 3-isopropylmalate/(R)-2-methylmalate dehydratase small subunit: A361_13570, A361_21850.
4) D-erythro-3-Methylmalate => 2-Oxobutanoate. 2-Oxobutanoate + CO2 + NADH + H+ <=> D-erythro-3-Methylmalate + NAD+ (R00994, EC 1.1.1.85). Catalysed by 3-isopropylmalate dehydrogenase: A361_21860.

## Further reactions
* L-Threonine => 2-Oxobutanoate. L-Threonine <=> 2-Oxobutanoate + Ammonia (R00996, EC 4.3.1.19). Catalysed by threonine dehydratase: eutB (A361_15555), A361_18810.
* 3-Methyl-2-oxobutanoic acid => L-Valine. L-Valine + H2O + NAD+ <=> 3-Methyl-2-oxobutanoic acid + Ammonia + NADH + H+ (R01434, EC 1.4.1.9). Catalysed by leucine dehydrogenase: A361_20120.
* (S)-3-Methyl-2-oxopentanoic acid => L-Isoleucine. L-Isoleucine + NAD+ + H2O <=> (S)-3-Methyl-2-oxopentanoic acid + Ammonia + NADH + H+ (R02196, EC 1.4.1.9). Catalysed by leucine dehydrogenase: A361_20120.
* L-Leucine <=> 4-Methyl-2-oxopentanoate. L-Leucine + H2O + NAD+ <=> 4-Methyl-2-oxopentanoate + Ammonia + NADH + H+ (R01088, EC 1.4.1.9). Catalysed by leucine dehydrogenase: A361_20120.
* L-Leucine <=> 4-Methyl-2-oxopentanoate. L-Leucine + 2-Oxoglutarate <=> 4-Methyl-2-oxopentanoate + L-Glutamate (R01090, EC 2.6.1.42). Catalysed by branched-chain amino acid aminotransferase: A361_12620.

## Modules complete in this genome
* Valine/isoleucine biosynthesis, pyruvate => valine / 2-oxobutanoate => isoleucine (M00019)
* Isoleucine biosynthesis, threonine => 2-oxobutanoate => isoleucine (M00570)
* Leucine biosynthesis, 2-oxoisovalerate => 2-oxoisocaproate (M00432)
